# Neuroactive ligand signaling - Peromyscus maniculatus bairdii (prairie deer mouse)
KEGG pathway pmav04082
Organism: Peromyscus maniculatus bairdii (prairie deer mouse) (Eukaryotes > Animals > Mammals > Rodents)
The steps and any description are KEGG's general ones. This genome's genes are matched to them by orthology.
Only part of this genome's gene assignments is listed here.
Class: Environmental Information Processing > Signaling molecules and interaction

[Interactions and regulation (reference wiring, genes placed by orthology)]
- Key: -> activation, -| inhibition, => induced expression, =| repressed expression, --- binding, -+- dissociation, ..> indirect effect, -/- lost interaction, ... state change.
- L-Glutamate is linked to Grm1/Grm5, Grm2 group (Grm2, Grm3, Grm4, Grm6, Grm7, Grm8), Grin3a group (Grin3a, Grin3b, Grin1, Grin2a, Grin2c, Grin2d), Gria1 group (Gria1, Gria2, Gria3, Gria4), Grik1 group (Grik1, Grik2, Grik3, Grik4, Grik5) and Slc1a1 group (Slc1a1, Slc1a2, Slc1a3, Slc1a6, Slc1a7) (relation type not given)
- Grm1/Grm5 -> Gnaq
- Gnaq -> Plcb3 group (Plcb3, Plcb2, Plcb4, Plcb1)
- Plcb3 group is linked to Prkca/Prkcb/Prkcg via Diacylglycerol
- Grm2 group -> Gnb5 group (Gnb5, Gnai3, Gnai1, Gnai2, Gnb1, Gng3, Gng4, Gng5, Gng7, Gng10, Gng11, Gngt1, Gngt2, Gng14, Gng12, 121821210 [GNAI], 107400857 [GNG5])
- Gnb5 group -| Adcy1 group (Adcy1, Adcy2, Adcy3, Adcy5, Adcy6, Adcy7, Adcy8, Adcy9, Adcy4, Gabrr2, Gabrr1, Gabrr3)
- Calcium cation/Sodium cation is linked to Grin3a group (relation type not given)
- Sodium cation is linked to Gria1 group (relation type not given)
- Adcy2 group (Adcy1, Adcy2, Adcy3, Adcy5, Adcy6, Adcy7, Adcy8, Adcy9, Adcy4) is linked to Prkaca/Prkacb via 3',5'-Cyclic AMP
- L-Adrenaline/L-Noradrenaline is linked to Adra1d/Adra1b/Adra1a, Adrb1/Adrb2, Adra2a/Adra2b/Adra2c and Slc6a2 (relation type not given)
- Adra1d/Adra1b/Adra1a -> Gna11/Gnaq
- Gna11/Gnaq -> Plcb3 group
- Adra2a/Adra2b/Adra2c -> Gnb5 group
- Gnb5 group -| Adcy2 group
- L-Adrenaline/L-Noradrenaline is linked to Slc18a1/Slc18a2 (relation type not given)
- Sodium cation/Calcium cation is linked to Grik1 group (relation type not given)
- L-Glutamate is linked to Slc17a8/Slc17a6/Slc17a7 (relation type not given)
- Histamine is linked to Hrh1, Hrh2 and Hrh3 (relation type not given)
- Hrh3 -> Gnb5 group
- Hrh1 -> Gna11/Gnaq
- Histamine is linked to Slc18a1/Slc18a2 (relation type not given)
- 4-Aminobutanoate is linked to Gabbr1/Gabbr2, Gabrr2 group (Gabrr2, Gabrr1, Gabrr3, Gabra3, Gabra5, Gabra2, Gabra6, Gabra1, Gabra4, Gabrb3, Gabrb2, Gabrb1, Gabrd, Gabrg3, Gabrg1, Gabrg2, Gabrp, Gabrq) and Slc6a11/Slc6a12/Slc6a13 (relation type not given)
- Gabbr1/Gabbr2 -> Gnb5 group
- Glycine is linked to Glra1/Glra3 and Slc6a5/Slc6a9 (relation type not given)
- Cl- is linked to Glra1/Glra3 (relation type not given)
- 4-Aminobutanoate is linked to Slc32a1 (relation type not given)
- ATP/ADP/UTP is linked to P2ry1/P2ry2/P2ry4 (relation type not given)
- P2ry1/P2ry2/P2ry4 -> Gna11/Gnaq
- Acetylcholine is linked to Chrm1/Chrm3/Chrm5, Chrm2/Chrm4 and Chrna3 group (Chrna3, Chrna4, Chrnb2, Chrnb4, Chrna6, 102923597 [CHRNA7]) (relation type not given)
- Chrm2/Chrm4 -> Gnb5 group
- Chrm1/Chrm3/Chrm5 -> Gna11/Gnaq
- Glycine is linked to Slc32a1 (relation type not given)
- ADP/UDP-glucose is linked to P2ry13/P2ry12 (relation type not given)
- P2ry13/P2ry12 -> Gnb5 group
- ATP is linked to P2rx2 group (P2rx2, P2rx3, P2rx4, P2rx5, P2rx6) (relation type not given)
- ATP is linked to Adora1/Adora3 (relation type not given)
- Adenosine is linked to Adora2a/Adora2b (relation type not given)
- Adora2a/Adora2b -> Gnb5 group
- Sodium cation/Calcium cation is linked to P2rx2 group (relation type not given)
- Ache is linked to Chat via Choline
- Chat is linked to Slc18a3 via Acetylcholine
- Sodium cation/Calcium cation is linked to Chrna3 group (relation type not given)
- Pomc -> Mc3r/Mc4r
- Dopamine is linked to Drd1, Drd5, Drd2/Drd3/Drd4 and Slc6a3 (relation type not given)
- Drd1 -> Gnaq
- Drd2/Drd3/Drd4 -> Gnb5 group
- Gnb5 group -| Adcy5
- Drd5 -> Gnal
- Gnal -> Adcy5
- Adcy5 is linked to Prkaca/Prkacb via 3',5'-Cyclic AMP
- Dopamine is linked to Slc18a1/Slc18a2 (relation type not given)
- Agrp -| Mc3r/Mc4r
- Pomc -> Oprd1 group (Oprd1, Oprk1, Oprl1, Oprm1)
- Oprd1 group -> Gnb5 group
- Pdyn -> Oprd1 group
- Tac1 -> Tacr1
- Tacr1 -> Gna11/Gnaq
- Serotonin is linked to Htr2b/Htr2c/Htr2a, Htr6/Htr7, Htr1d group (Htr1d, Htr1f, Htr1a, Htr1b, Htr5a, 102903612 [HTR5]), Htr3b/Htr3a and Slc6a4 (relation type not given)
- Htr1d group -> Gnb5 group
- Htr2b/Htr2c/Htr2a -> Gna11/Gnaq
- Tac1 -> Tacr2
- Tacr2 -> Gna11/Gnaq
- Sodium cation is linked to Htr3b/Htr3a (relation type not given)
- Serotonin is linked to Slc18a1/Slc18a2 (relation type not given)

[Genes]
- Chat (102920194): choline O-acetyltransferase [K00623; EC 2.3.1.6]
- Ache (102905213): acetylcholinesterase [K01049; EC 3.1.1.7]
- Prkca (102912068): (RefSeq) protein kinase C alpha type isoform X1 [K02677; EC 2.7.11.13]
- Chrm1 (102925458): muscarinic acetylcholine receptor M1 [K04129]
- Chrm2 (102917110): muscarinic acetylcholine receptor M2 [K04130]
- Chrm3 (102922162): muscarinic acetylcholine receptor M3 [K04131]
- Chrm4 (102918487): muscarinic acetylcholine receptor M4 [K04132]
- Chrm5 (102923972): muscarinic acetylcholine receptor M5 [K04133]
- Adra1a (102927553): adrenergic receptor alpha-1A [K04135]
- Adra1b (102909759): adrenergic receptor alpha-1B [K04136]
- Adra1d (102924105): adrenergic receptor alpha-1D [K04137]
- Adra2a (102917215): adrenergic receptor alpha-2A [K04138]
- Adra2b (102911612): adrenergic receptor alpha-2B [K04139]
- Adra2c (102924033): adrenergic receptor alpha-2C [K04140]
- Adrb1 (102903709): adrenergic receptor beta-1 [K04141]
- Adrb2 (102921054): adrenergic receptor beta-2 [K04142]
- Drd1 (102919365): dopamine receptor D1 [K04144]
- Drd2 (102912723): dopamine receptor D2 [K04145]
- Drd3 (102919249): dopamine receptor D3 [K04146]
- Drd4 (102908955): dopamine receptor D4 [K04147]
- Hrh1 (102911665): histamine receptor H1 [K04149]
- Hrh2 (102918550): histamine receptor H2 [K04150]
- Hrh3 (102911561): histamine receptor H3 [K04151]
- Htr1d (102918580): 5-hydroxytryptamine receptor 1 [K04153]
- Htr1f (102920229): 5-hydroxytryptamine receptor 1 [K04153]
- Htr1a (102922897): 5-hydroxytryptamine receptor 1 [K04153]
- Htr1b (102928028): 5-hydroxytryptamine receptor 1 [K04153]
- Htr2b (102906626): 5-hydroxytryptamine receptor 2 [K04157]
- Htr2c (102916973): 5-hydroxytryptamine receptor 2 [K04157]
- Htr2a (102927052): 5-hydroxytryptamine receptor 2 [K04157]
- 102903612: 5-hydroxytryptamine receptor 5 [K04161]
- Htr5a (102927486): 5-hydroxytryptamine receptor 5 [K04161]
- Htr6 (102909926): 5-hydroxytryptamine receptor 6 [K04162]
- Htr7 (102918305): 5-hydroxytryptamine receptor 7 [K04163]
- Mc3r (102907244): melanocortin 3 receptor [K04201]
- Mc4r (102905826): melanocortin 4 receptor [K04202]
- Oprd1 (102919470): delta-type opioid receptor [K04213]
- Oprk1 (102913145): kappa-type opioid receptor [K04214]
- Oprm1 (102921023): mu-type opioid receptor [K04215]
- Oprl1 (102917004): nociceptin receptor [K04216]
- Tacr1 (102922653): tachykinin receptor 1 [K04222]
- Tacr2 (102910415): tachykinin receptor 2 [K04223]
- Adora1 (102924555): adenosine receptor A1 [K04265]
- Adora2a (102924949): adenosine receptor A2a [K04266]
- Adora2b (102928564): adenosine receptor A2b [K04267]
- Adora3 (102912696): adenosine receptor A3 [K04268]
- P2ry2 (102918387): P2Y purinoceptor 2 [K04269]
- P2ry1 (102909652): P2Y purinoceptor 1 [K04270]
- P2ry4 (102915373): P2Y purinoceptor 4 [K04271]
- P2ry12 (102912323): P2Y purinoceptor 12 [K04298]
- Prkaca (102906259): (RefSeq) cAMP-dependent protein kinase catalytic subunit alpha isoform X1 [K04345; EC 2.7.11.11]
- Prkacb (102911827): (RefSeq) cAMP-dependent protein kinase catalytic subunit beta isoform X1 [K04345; EC 2.7.11.11]
- Gng14 (102908025): guanine nucleotide-binding protein G(I)/G(S)/G(O) subunit gamma-12 [K04347]
- Gng12 (102925929): guanine nucleotide-binding protein G(I)/G(S)/G(O) subunit gamma-12 [K04347]
- Gnb1 (102902852): guanine nucleotide-binding protein G(I)/G(S)/G(T) subunit beta-1 [K04536]
- Gnb5 (102914802): guanine nucleotide-binding protein subunit beta-5 [K04539]
- Gng3 (102905449): guanine nucleotide-binding protein G(I)/G(S)/G(O) subunit gamma-3 [K04540]
- Gng4 (102918277): guanine nucleotide-binding protein G(I)/G(S)/G(O) subunit gamma-4 [K04541]
- Gng5 (102913835): guanine nucleotide-binding protein G(I)/G(S)/G(O) subunit gamma-5 [K04542]
- 107400857: guanine nucleotide-binding protein G(I)/G(S)/G(O) subunit gamma-5 [K04542]
- Gng7 (102920097): guanine nucleotide-binding protein G(I)/G(S)/G(O) subunit gamma-7 [K04543]
- Gng10 (143271856): guanine nucleotide-binding protein G(I)/G(S)/G(O) subunit gamma-10 [K04545]
- Gng11 (102912616): guanine nucleotide-binding protein G(I)/G(S)/G(O) subunit gamma-11 [K04546]
- Gngt1 (102912925): guanine nucleotide-binding protein G(T) subunit gamma-T1 [K04548]
- Gngt2 (102906457): guanine nucleotide-binding protein G(I)/G(S)/G(O) subunit gamma-T2 [K04549]
- Grm1 (102923103): metabotropic glutamate receptor 1 isoform X1 [K04603]
- Grm5 (102910891): metabotropic glutamate receptor 5 [K04604]
- Grm2 (102912119): metabotropic glutamate receptor 2 [K04605]
- Grm3 (102911210): metabotropic glutamate receptor 3 [K04606]
- Grm4 (102916604): metabotropic glutamate receptor 4 [K04607]
- Grm6 (102902823): metabotropic glutamate receptor 6 [K04608]
- Grm7 (102912490): metabotropic glutamate receptor 7 [K04609]
- Grm8 (102921119): metabotropic glutamate receptor 8 [K04610]
- Gabbr1 (102916084): gamma-aminobutyric acid type B receptor [K04615]
- Gabbr2 (102919237): gamma-aminobutyric acid type B receptor [K04615]
- Gnai3 (102914228): guanine nucleotide-binding protein G(i) subunit alpha [K04630]
- Gnai1 (102926351): guanine nucleotide-binding protein G(i) subunit alpha [K04630]
- Gnai2 (102928816): guanine nucleotide-binding protein G(i) subunit alpha [K04630]
- 121821210: guanine nucleotide-binding protein G(i) subunit alpha [K04630]
- Gnal (102906445): guanine nucleotide-binding protein G(olf) subunit alpha [K04633]
- Gnaq (102910077): guanine nucleotide-binding protein G(q) subunit alpha [K04634]
- Gna11 (143270227): guanine nucleotide-binding protein subunit alpha-11 [K04635]
- Chrna3 (102921288): nicotinic acetylcholine receptor alpha-3 [K04805]
- Chrna4 (102903997): nicotinic acetylcholine receptor alpha-4 [K04806]
- Chrna6 (102924195): nicotinic acetylcholine receptor alpha-6 [K04808]
- 102923597: nicotinic acetylcholine receptor alpha-7 [K04809]
- Chrnb2 (102909894): nicotinic acetylcholine receptor beta-2 [K04813]
- Chrnb4 (102906352): nicotinic acetylcholine receptor beta-4 [K04815]
- Htr3b (102910870): 5-hydroxytryptamine receptor 3 [K04819]
- Htr3a (102911186): 5-hydroxytryptamine receptor 3 [K04819]
- Slc6a2 (102926735): solute carrier family 6 (neurotransmitter transporter, noradrenalin) member 2 [K05035]
- Slc6a3 (102927557): solute carrier family 6 (neurotransmitter transporter, dopamine) member 3 [K05036]
- Slc6a4 (102918157): solute carrier family 6 (neurotransmitter transporter, serotonin) member 4 [K05037]
- Slc6a5 (102903540): solute carrier family 6 (neurotransmitter transporter, glycine) member 5/9 [K05038]
- Slc6a9 (102923918): solute carrier family 6 (neurotransmitter transporter, glycine) member 5/9 [K05038]
- Slc6a11 (102911059): solute carrier family 6 (neurotransmitter transporter, GABA) member 11 [K05044]
- Slc6a12 (102917688): solute carrier family 6 (neurotransmitter transporter, betaine/GABA) member 12 [K05045]
- Slc6a13 (102917374): solute carrier family 6 (neurotransmitter transporter, GABA) member 13 [K05046]
- Gabra3 (102909023): gamma-aminobutyric acid receptor subunit alpha [K05175]
- Gabra5 (102912631): gamma-aminobutyric acid receptor subunit alpha [K05175]
- Gabra2 (102914124): gamma-aminobutyric acid receptor subunit alpha [K05175]
- Gabra6 (102914169): gamma-aminobutyric acid receptor subunit alpha [K05175]
- Gabra1 (102915004): gamma-aminobutyric acid receptor subunit alpha [K05175]
- Gabra4 (102915053): gamma-aminobutyric acid receptor subunit alpha [K05175]
- Gabrb3 (102903173): gamma-aminobutyric acid receptor subunit beta [K05181]
- Gabrb2 (102913243): gamma-aminobutyric acid receptor subunit beta [K05181]
- Gabrb1 (102915781): gamma-aminobutyric acid receptor subunit beta [K05181]
- Gabrd (102904603): gamma-aminobutyric acid receptor subunit delta [K05184]
- Gabrg3 (102912314): gamma-aminobutyric acid receptor subunit gamma [K05186]
- Gabrg1 (102913815): gamma-aminobutyric acid receptor subunit gamma [K05186]
- Gabrg2 (102915317): gamma-aminobutyric acid receptor subunit gamma [K05186]
- Gabrp (102915468): gamma-aminobutyric acid receptor subunit pi [K05189]
- Gabrr2 (102907613): gamma-aminobutyric acid receptor subunit rho [K05190]
- Gabrr1 (102908209): gamma-aminobutyric acid receptor subunit rho [K05190]
- Gabrr3 (102914446): gamma-aminobutyric acid receptor subunit rho [K05190]
- Gabrq (102909644): gamma-aminobutyric acid receptor subunit theta [K05192]
- Glra1 (102906840): glycine receptor alpha-1 [K05193]
- Glra3 (102920153): glycine receptor alpha-3 [K05195]
- Gria1 (102907451): glutamate receptor 1 [K05197]
- Gria2 (102920836): glutamate receptor 2 [K05198]
- Gria3 (102920839): glutamate receptor 3 [K05199]
- Gria4 (102927536): glutamate receptor 4 [K05200]
- Grik1 (102918603): glutamate receptor, ionotropic kainate 1 [K05201]
- Grik2 (102924557): glutamate receptor, ionotropic kainate 2 [K05202]
- Grik3 (102920534): glutamate receptor, ionotropic kainate 3 [K05203]
- Grik4 (102920321): glutamate receptor, ionotropic kainate 4 [K05204]
- Grik5 (102914874): glutamate receptor, ionotropic kainate 5 [K05205]
- Grin1 (102903921): glutamate receptor ionotropic, NMDA 1 [K05208]
- Grin2a (102913244): glutamate receptor ionotropic, NMDA 2A [K05209]
- Grin2c (102916301): glutamate receptor ionotropic, NMDA 2C [K05211]
- Grin2d (102907347): glutamate receptor ionotropic, NMDA 2D [K05212]
- Grin3a (102911244): glutamate receptor ionotropic, NMDA 3A [K05213]
- Grin3b (102907024): glutamate receptor ionotropic, NMDA 3B [K05214]
- P2rx2 (102913832): P2X purinoceptor 2 [K05216]
- P2rx3 (102911326): P2X purinoceptor 3 [K05217]
- P2rx4 (102915099): P2X purinoceptor 4 [K05218]
- P2rx5 (102925124): P2X purinoceptor 5 [K05219]
- P2rx6 (102903922): P2X purinoceptor 6 [K05221]
- Pomc (102928137): proopiomelanocortin [K05228]
- Agrp (102917264): agouti related protein [K05231]
- Tac1 (102919306): tachykinin 1 [K05239]
- Tac3 (102919049): tachykinin 3 [K05240]
- Slc1a1 (102923443): excitatory amino acid transporter 3 [K05612]
- Slc1a2 (102909822): solute carrier family 1 (glial high affinity glutamate transporter), member 2 [K05613]
- Slc1a3 (102906887): solute carrier family 1 (glial high affinity glutamate transporter), member 3 [K05614]
- Slc1a6 (102929110): solute carrier family 1 (high affinity glutamate/aspartate transporter), member 6 [K05617]
- Slc1a7 (102910973): solute carrier family 1 (glutamate transporter), member 7 [K05618]
- Drd5 (102909618): dopamine receptor D5 [K05840]
- Plcb3 (102908345): phosphatidylinositol phospholipase C, beta [K05858; EC 3.1.4.11]
- Plcb2 (102920318): phosphatidylinositol phospholipase C, beta [K05858; EC 3.1.4.11]
- Plcb4 (102921461): phosphatidylinositol phospholipase C, beta [K05858; EC 3.1.4.11]
- Plcb1 (102921769): phosphatidylinositol phospholipase C, beta [K05858; EC 3.1.4.11]
- Adcy1 (102907490): adenylate cyclase 1 [K08041; EC 4.6.1.1]
- Adcy2 (102910192): adenylate cyclase 2 [K08042; EC 4.6.1.1]
- Adcy3 (102929035): adenylate cyclase 3 [K08043; EC 4.6.1.1]
- Adcy4 (102916432): adenylate cyclase 4 [K08044; EC 4.6.1.1]
- Adcy5 (102925762): adenylate cyclase 5 [K08045; EC 4.6.1.1]
- Adcy6 (102911359): adenylate cyclase 6 [K08046; EC 4.6.1.1]
- Adcy7 (102912717): adenylate cyclase 7 [K08047; EC 4.6.1.1]
- Adcy8 (102916089): adenylate cyclase 8 [K08048; EC 4.6.1.1]
- Adcy9 (102903436): adenylate cyclase 9 [K08049; EC 4.6.1.1]
- Slc18a1 (102909949): MFS transporter, DHA1 family, solute carrier family 18 (vesicular amine transporter), member A1/2 [K08155]
- Slc18a2 (102910762): MFS transporter, DHA1 family, solute carrier family 18 (vesicular amine transporter), member A1/2 [K08155]
- P2ry13 (102912642): P2Y purinoceptor 13 [K08388]
- Slc17a8 (102908149): MFS transporter, ACS family, solute carrier family 17 (sodium-dependent inorganic phosphate cotransporter), member 6/7/8 [K12302]
- Slc17a6 (102914880): MFS transporter, ACS family, solute carrier family 17 (sodium-dependent inorganic phosphate cotransporter), member 6/7/8 [K12302]
- Slc17a7 (102919012): MFS transporter, ACS family, solute carrier family 17 (sodium-dependent inorganic phosphate cotransporter), member 6/7/8 [K12302]
- Slc5a7 (102908729): solute carrier family 5 (high affinity choline transporter), member 7 [K14387]
- Slc18a3 (102911897): MFS transporter, DHA1 family, solute carrier family 18 (vesicular acetylcholine transporter), member A3 [K14636]
- Slc32a1 (102915312): solute carrier family 32 (vesicular inhibitory amino acid transporter) [K15015]
- Pdyn (102924335): proenkephalin B (prodynorphin) [K15840]
- Prkcb (102903918): (RefSeq) protein kinase C beta type isoform X2 [K19662; EC 2.7.11.13]
- Prkcg (102916546): (RefSeq) protein kinase C gamma type isoform X1 [K19663; EC 2.7.11.13]
